MapMan bin: RNA biosynthesis > transcriptional regulation > transcription factor (C3H-ZF)
Species: Arabidopsis thaliana
Database: MapMan bin assignment (PLAZA 5.0)
Identifier: 15.5.16
Parent bin: RNA biosynthesis > transcriptional regulation

Genes assigned to this bin (41):
ZFWD1, ZFN3, AT5G06770, AT3G18640, AT2G24830, AT5G12440, AT3G52980, AT1G48195, AT5G49200, AT1G51520, EMB1789, AT2G05160, FES1, AT1G19860, ZFN2, AT1G32360, HUA1, AT1G04990, ZFN1, AT1G68200, AT5G40880, AT3G21810, AT3G21100, AT5G63260, AT2G47850,
AT2G35430, AT3G63450, AT3G06410, AT5G56900, AT5G51980, AT3G51180, AT5G18550, AT3G19360, AT3G48440, AT5G66270, AT2G20280, AT2G28450, AT3G12130, AT1G66810, AT1G29570, AT3G51950
